Organism: Mus musculus (translated from human by orthology)

Regulation collected from pathway and interaction resources:
- Phosphorylation at Ser645 by Camk2g [SIGNOR; PMID 7877986]
- Phosphorylation at Ser832 by Prkca [SIGNOR; PMID 8663994]
- Phosphorylation at Ser836 by Prkca [PhosphoSite]; Prkci [PhosphoSite]
- Phosphorylation at Ser849 by Camk2g [HPRD, KEA, REACH, SIGNOR, Sparser; PMID 12609872, 9407043, 8663994, 11640921, 19046328, 19376069, 20646058, 21856433, 25381005, 26668821, 27019755, 29476449]; Prkca [HPRD, KEA, PhosphoSite, phosphoELM; PMID 8663994, 12609872, 9407043, 14973229, 18305116]; Camk2a [KEA, PhosphoSite; PMID 12609872, 8663994, 9407043]; Camk2b [KEA; PMID 12609872, 8663994, 9407043]; Prkca [PhosphoSite]; Prkaca [PhosphoSite]
- Phosphorylation at Thr858 by Rps6kb1 [PhosphoSite, Sparser; PMID 28461701]; Prkca [PhosphoSite]; Camk2a [PhosphoSite]
- Phosphorylation at Ser863 by Prkg2 [REACH, RLIMS-P, SIGNOR, Sparser; PMID 18031684, 18728399, 22426393, 23103773, 23545413, 29084181, 30052626, 30280668, 32024149]; Pak3 [PhosphoSite, REACH, RLIMS-P, Sparser; PMID 26460013, 30031105]; Prkg2 [SIGNOR; PMID 18728399]; Prkaca [HPRD, KEA, PhosphoSite, SIGNOR; PMID 8663994]

Target: Gria1
Identifier: P23818
Protein name: Glutamate receptor 1